A KEGG organism pathway
Organism: Frankia alni (Prokaryotes > Bacteria > Actinomycetota > Frankia)
The steps and any description are KEGG's general ones. This genome's genes are matched to them by orthology.

## Genes
* accA (FRAAL3196): Acetyl carboxylase [K01962, K01963, K04104; EC 6.4.1.2, 2.1.3.15, 6.4.1.2, 2.1.3.15, 6.4.1.-]
* accB (FRAAL3197): Biotin carboxyl carrier protein [K02160]
* accC (FRAAL3198): acetyl CoA carboxylase, biotin carboxylase subunit [K01961, K11263; EC 6.4.1.2, 6.3.4.14, 6.4.1.2, 6.4.1.3, 6.4.1.-, 6.3.4.14]
* pccB (FRAAL5672): Propionyl-CoA carboxylase beta chain 6 (PCCase) (Propanoyl-CoA:carbon dioxide ligase) [K18472; EC 6.4.1.2, 6.4.1.3, 2.1.3.15]

## Compounds on the reference map, across all species
Acetyl-CoA; Malonyl-CoA; Anhydrotetracycline; 5a,11a-Dehydrotetracycline; Tetracycline; Chlortetracycline; Oxytetracycline; Malonamoyl-CoA; 4-Ketoanhydrochlortetracycline; 4-Keto-anhydrotetracycline; 4-Hydroxy-6-methylpretetramide; 6-Methylpretetramide; 4-Amino-anhydrotetracycline; 18-Carbamoyl-3,5,7,9,11,13,15,17-octaoxooctadecanoyl-[acp]; C-9 Reduced nonaketamide; Nonaketamide monocyclic intermediate; Nonaketamide tricyclic intermediate; Pretetramid; 5a,11a-Dehydrooxytetracycline; Anhydrochlortetracycline; 5a,11a-Dehydrochlortetracycline; 4-Aminoanhydrochlortetracycline

Name of this pathway: Tetracycline biosynthesis - Frankia alni
KEGG pathway fal00253
Class: Metabolism > Metabolism of terpenoids and polyketides

Tetracyclines are aromatic polyketide antibiotics produced by Streptomyces species via type II polyketide synthases (PKSs). Tetracyclines contain a linear tetracyclic skeleton, which is formed from a malonamate starter unit and malonyl-CoA extender units through a common polyketide pathway. This diagram shows biosynthesis of naturally occurring tetracyclines (tetracycline, oxytetracycline and chlortetracycline) via a common intermediate anhydrotetracycline.
